Organism: Robiginitalea biformata HTCC2501. Proteins placed by automatic annotation (unreviewed entries).

Other members. Genes: RB2501_06655 (A4CI01)

Pathway: UDP-alpha-D-xylose biosynthesis (nucleotide-sugar biosynthesis) in Robiginitalea biformata HTCC2501.
